Path2Models BMID000000142770: Chloroalkane and chloroalkene degradation
Organism: Francisella cf. novicida (strain Fx1)
2 reactions and 1 gene.
The model assigns no subsystems; reactions are grouped by the KEGG pathway of their KEGG reaction, so a group may be only a fragment of its pathway. Arrows are two-way because the pipeline did not curate directions.

1. trans-3-Chloro-2-propene-1-ol:NAD+ oxidoreductase (MNXR15972_i), EC 1.1.1.1
   H(+) + NADH(2-) + trans-3-Chloroallyl aldehyde ⇌ 3-chloroprop-2-en-1-ol + NAD(+)  (intracellular)
   Genes: FNFX1_0402
   KEGG R05233

2. cis-3-chloro-2-propene-1-ol:NAD+ oxidoreductase (MNXR15973_i), EC 1.1.1.1
   H(+) + NADH(2-) + cis-3-Chloroallyl aldehyde ⇌ cis-3-chloroprop-2-en-1-ol + NAD(+)  (intracellular)
   Genes: FNFX1_0402
   KEGG R05234